Glycolysis in Hylemonella gracilis ATCC 19624

Class: Carbohydrate degradation. Proteins placed by automatic annotation (unreviewed entries).

Sub-pathway: D-glyceraldehyde 3-phosphate and glycerone phosphate from D-glucose
Step 2 of 4: glucose-6-phosphate isomerase (EC 5.3.1.9). Genes: pgi (HGR_10695, F3KUK5)
  alpha-D-glucose 6-phosphate = beta-D-fructose 6-phosphate [RHEA:11816]
Step 4 of 4: fructose-bisphosphate aldolase (EC 4.1.2.13). Genes: HGR_16795 (F3KY14)
  beta-D-fructose 1,6-bisphosphate = D-glyceraldehyde 3-phosphate + dihydroxyacetone phosphate [RHEA:14729]

Sub-pathway: D-glyceraldehyde 3-phosphate from glycerone phosphate
Step 1 of 1: triose-phosphate isomerase (EC 5.3.1.1). Genes: tpiA (HGR_02543, F3KPZ6)
  D-glyceraldehyde 3-phosphate = dihydroxyacetone phosphate [RHEA:18585]

Sub-pathway: pyruvate from D-glyceraldehyde 3-phosphate
Step 2 of 5: phosphoglycerate kinase (EC 2.7.2.3). Genes: pgk (HGR_16830, F3KY21)
  (2R)-3-phosphoglycerate + ATP = (2R)-3-phospho-glyceroyl phosphate + ADP [RHEA:14801]
Step 3 of 5: phosphoglycerate mutase (2,3-diphosphoglycerate-dependent) (EC 5.4.2.11); phosphoglycerate mutase (2,3-diphosphoglycerate-independent) (EC 5.4.2.12). Genes: gpmA (HGR_01784, F3KPJ7)
  (2R)-2-phosphoglycerate = (2R)-3-phosphoglycerate [RHEA:15901]
Step 4 of 5: phosphopyruvate hydratase (EC 4.2.1.11). Genes: eno (HGR_00255, F3KNQ9)
  (2R)-2-phosphoglycerate = phosphoenolpyruvate + H2O [RHEA:10164]
Step 5 of 5: pyruvate kinase (EC 2.7.1.40). Genes: HGR_16835 (F3KY22)
  pyruvate + ATP = phosphoenolpyruvate + ADP + H(+) [RHEA:18157]
